Thiamine metabolism in Tribolium castaneum
Subsystem of Path2Models BMID000000141103, a genome-scale metabolic model of Tribolium castaneum. It holds 4 reactions and 2 genes.
The model assigns no subsystems; reactions are grouped by the KEGG pathway of their KEGG reaction, so a group may be only a fragment of its pathway. Arrows are two-way because the pipeline did not curate directions.

- Thiamin triphosphate + ADP <-> ATP + Thiamine diphosphate in the intracellular. ATP:thiamine-diphosphate phosphotransferase (EC 2.7.4.15, 2.7.6.2), encoded by LOC664370. KEGG R00616.
- H(+) + AMP + Thiamine diphosphate <-> ATP + Thiamine in the intracellular. ATP:thiamine diphosphotransferase (EC 2.7.6.2), encoded by LOC664370. KEGG R00619.
- Thiamin triphosphate + H2O <-> H(+) + Thiamine diphosphate + phosphate in the intracellular. Thiamin-triphosphate phosphohydrolase (EC 3.6.1.28), encoded by LOC664370. KEGG R00618.
- L-cysteine zwitterion + [Enzyme]-cysteine <-> L-alanine zwitterion + [Enzyme]-S-sulfanylcysteine in the intracellular. L-cysteine:[ThiI] sulfurtransferase (EC 2.8.1.7), encoded by Nfs1. KEGG R07460.